Tetrahydrofolate biosynthesis in Methylobacterium phyllostachyos

Class: Cofactor biosynthesis. Proteins placed by automatic annotation (unreviewed entries).

Sub-pathway: 2-amino-4-hydroxy-6-hydroxymethyl-7,8-dihydropteridine diphosphate from 7,8-dihydroneopterin triphosphate
Step 3 of 4: dihydroneopterin aldolase (EC 4.1.2.25). Genes: SAMN05216360_102276 (A0A1G9TRN4)
  7,8-dihydroneopterin = 6-hydroxymethyl-7,8-dihydropterin + glycolaldehyde [RHEA:10540]

Sub-pathway: 7,8-dihydrofolate from 2-amino-4-hydroxy-6-hydroxymethyl-7,8-dihydropteridine diphosphate and 4-aminobenzoate
Step 1 of 2: dihydropteroate synthase (EC 2.5.1.15). Genes: SAMN05216360_102275 (A0A1G9TRC7)
  (7,8-dihydropterin-6-yl)methyl diphosphate + 4-aminobenzoate = 7,8-dihydropteroate + diphosphate [RHEA:19949]
Step 2 of 2: tetrahydrofolate synthase (EC 6.3.2.17). Genes: SAMN05216360_104253 (A0A1G9X547)
  (6S)-5,6,7,8-tetrahydrofolyl-(gamma-L-Glu)(n) + L-glutamate + ATP = (6S)-5,6,7,8-tetrahydrofolyl-(gamma-L-Glu)(n+1) + ADP + phosphate + H(+) [RHEA:10580]

Sub-pathway: 5,6,7,8-tetrahydrofolate from 7,8-dihydrofolate
Step 1 of 1: dihydrofolate reductase (EC 1.5.1.3). Genes: SAMN05216360_11190 (A0A1H0E8K1)
  (6S)-5,6,7,8-tetrahydrofolate + NADP(+) = 7,8-dihydrofolate + NADPH + H(+) [RHEA:15009]

Not placed at a step:
Other members. Genes: SAMN05216360_102277 (A0A1G9TRF5)
